Pyruvate fermentation to lactate in Digitaria exilis

Class: Fermentation. Proteins placed by automatic annotation (unreviewed entries).

Sub-pathway: (S)-lactate from pyruvate
Step 1 of 1: L-lactate dehydrogenase (EC 1.1.1.27). Genes: HU200_046813 (A0A835AYV4), HU200_011890 (A0A835FF53)
  (S)-lactate + NAD(+) = pyruvate + NADH + H(+) [RHEA:23444]
